# Phytohormone action > ethylene > biosynthesis > 1-aminocyclopropane-1-carboxylate (ACC) synthase

Organism: Olea europaea
Source: MapMan bin assignment (PLAZA 5.0)

Genes assigned to this bin (9):
Oeu063687.1, Oeu049840.1, Oeu052130.1, Oeu014315.1, Oeu063681.1, Oeu013348.1, Oeu021469.1, Oeu025129.1, Oeu063680.1

Identifier: 11.5.1.1
Parent bin: Phytohormone action > ethylene > biosynthesis
